One carbon pool by folate - Ailuropoda melanoleuca (giant panda)
KEGG pathway aml00670
Organism: Ailuropoda melanoleuca (giant panda) (Eukaryotes > Animals > Mammals > Carnivora)
Derived from the reference map by orthology, which does not show that the pathway is active here.
Class: Metabolism > Metabolism of cofactors and vitamins

C1-unit interconversion, eukaryotes (module M00141, complete in this genome)
Step 1: Tetrahydrofolate <=> 5,10-Methylenetetrahydrofolate. 5,10-Methylenetetrahydrofolate + Glycine + H2O <=> Tetrahydrofolate + L-Serine (R00945, EC 2.1.2.1). Catalysed by glycine hydroxymethyltransferase: SHMT2 (100476703), SHMT1 (100471874).
Step 2: 5,10-Methylenetetrahydrofolate <=> 5,10-Methenyltetrahydrofolate. 5,10-Methylenetetrahydrofolate + NADP+ <=> 5,10-Methenyltetrahydrofolate + NADPH (R01220, EC 1.5.1.5). Catalysed by methylenetetrahydrofolate dehydrogenase (NADP+) / methenyltetrahydrofolate cyclohydrolase / formyltetrahydrofolate synthetase: MTHFD1 (100467466). Alternatively: 5,10-Methylenetetrahydrofolate + NAD+ <=> 5,10-Methenyltetrahydrofolate + NADH (R01218, EC 1.5.1.15). Catalysed by methylenetetrahydrofolate dehydrogenase(NAD+) / 5,10-methenyltetrahydrofolate cyclohydrolase: MTHFD2L (100463985), MTHFD2 (100475974).
Step 3: 5,10-Methenyltetrahydrofolate <=> 10-Formyltetrahydrofolate. 5,10-Methenyltetrahydrofolate + H2O <=> 10-Formyltetrahydrofolate + H+ (R01655, EC 3.5.4.9). Catalysed by methylenetetrahydrofolate dehydrogenase (NADP+) / methenyltetrahydrofolate cyclohydrolase / formyltetrahydrofolate synthetase: MTHFD1; methylenetetrahydrofolate dehydrogenase(NAD+) / 5,10-methenyltetrahydrofolate cyclohydrolase: MTHFD2L, MTHFD2.
Step 4: 10-Formyltetrahydrofolate <=> Tetrahydrofolate. Tetrahydrofolate + Formate + ATP <=> ADP + Orthophosphate + 10-Formyltetrahydrofolate (R00943, EC 6.3.4.3). Catalysed by methylenetetrahydrofolate dehydrogenase (NADP+) / methenyltetrahydrofolate cyclohydrolase / formyltetrahydrofolate synthetase: MTHFD1; monofunctional C1-tetrahydrofolate synthase, mitochondrial: MTHFD1L (100477350).

Further reactions
5-Methyltetrahydrofolate <=> Tetrahydrofolate. 5-Methyltetrahydrofolate + L-Homocysteine <=> Tetrahydrofolate + L-Methionine (R00946, EC 2.1.1.13). Catalysed by 5-methyltetrahydrofolate--homocysteine methyltransferase: MTR (100482394).
Tetrahydrofolate <=> 5,10-Methylenetetrahydrofolate. [Protein]-S8-aminomethyldihydrolipoyllysine + Tetrahydrofolate <=> Dihydrolipoylprotein + 5,10-Methylenetetrahydrofolate + Ammonia (R04125, EC 2.1.2.10). Catalysed by glycine cleavage system T protein (aminomethyltransferase): AMT (100476219).
5,10-Methylenetetrahydrofolate => 5-Methyltetrahydrofolate. 5-Methyltetrahydrofolate + NADP+ <=> 5,10-Methylenetetrahydrofolate + NADPH + H+ (R01224, EC 1.5.1.53). Catalysed by methylenetetrahydrofolate reductase (NADPH): MTHFR (100469351).
5,10-Methylenetetrahydrofolate <=> Dihydrofolate. dUMP + 5,10-Methylenetetrahydrofolate <=> Dihydrofolate + dTMP (R02101, EC 2.1.1.45). Catalysed by thymidylate synthase: TYMS (100473957).
Dihydrofolate <=> Tetrahydrofolate. Tetrahydrofolate + NAD+ <=> Dihydrofolate + NADH + H+ (R00936, EC 1.5.1.3). Catalysed by dihydrofolate reductase: DHFR (100472337).
Dihydrofolate <=> Tetrahydrofolate. Tetrahydrofolate + NADP+ <=> Dihydrofolate + NADPH + H+ (R00939, EC 1.5.1.3). Catalysed by dihydrofolate reductase: DHFR.
5,10-Methylenetetrahydrofolate => 5-Methyltetrahydrofolate. 5-Methyltetrahydrofolate + NAD+ <=> 5,10-Methylenetetrahydrofolate + NADH + H+ (R07168, EC 1.5.1.54). Catalysed by methylenetetrahydrofolate reductase (NADH): MTHFR.
5,10-Methenyltetrahydrofolate => Folinic acid. Folinic acid <=> 5,10-Methenyltetrahydrofolate + H2O (R02300, EC 2.1.2.10). Catalysed by glycine cleavage system T protein (aminomethyltransferase): AMT.
Folinic acid => 5,10-Methenyltetrahydrofolate. ATP + Folinic acid + H+ <=> ADP + Orthophosphate + 5,10-Methenyltetrahydrofolate (R02301, EC 6.3.3.2). Catalysed by 5-formyltetrahydrofolate cyclo-ligase: 100476521.
5,10-Methenyltetrahydrofolate <=> 5-Formiminotetrahydrofolate. 5-Formiminotetrahydrofolate + H+ <=> 5,10-Methenyltetrahydrofolate + Ammonia (R02302, EC 4.3.1.4). Catalysed by glutamate formiminotransferase / formiminotetrahydrofolate cyclodeaminase: FTCD (100483097).
5-Formiminotetrahydrofolate <=> Tetrahydrofolate. 5-Formiminotetrahydrofolate + L-Glutamate <=> Tetrahydrofolate + N-Formimino-L-glutamate (R02287, EC 2.1.2.5). Catalysed by glutamate formiminotransferase / formiminotetrahydrofolate cyclodeaminase: FTCD.
5,10-Methenyltetrahydrofolate => Tetrahydrofolate. 5'-Phosphoribosylglycinamide + 5,10-Methenyltetrahydrofolate + H2O <=> 5'-Phosphoribosyl-N-formylglycinamide + Tetrahydrofolate (R04326, EC 2.1.2.2). Catalysed by phosphoribosylamine--glycine ligase / phosphoribosylglycinamide formyltransferase / phosphoribosylformylglycinamidine cyclo-ligase: GART (100479165).
Folinic acid => Tetrahydrofolate. Folinic acid + L-Glutamate <=> Tetrahydrofolate + N-Formyl-L-glutamate (R03189, EC 2.1.2.5). Catalysed by glutamate formiminotransferase / formiminotetrahydrofolate cyclodeaminase: FTCD.
10-Formyltetrahydrofolate => Tetrahydrofolate. 10-Formyltetrahydrofolate + NADP+ + H2O <=> Tetrahydrofolate + CO2 + NADPH + H+ (R00941, EC 1.5.1.6). Catalysed by formyltetrahydrofolate dehydrogenase: ALDH1L2 (100476798).
10-Formyltetrahydrofolate => Tetrahydrofolate. L-Methionyl-tRNA + 10-Formyltetrahydrofolate <=> Tetrahydrofolate + N-Formylmethionyl-tRNA (R03940, EC 2.1.2.9). Catalysed by methionyl-tRNA formyltransferase: MTFMT (100474178).
10-Formyltetrahydrofolate <=> Tetrahydrofolate. 10-Formyltetrahydrofolate + 5'-Phosphoribosylglycinamide <=> Tetrahydrofolate + 5'-Phosphoribosyl-N-formylglycinamide (R04325, EC 2.1.2.2). Catalysed by phosphoribosylamine--glycine ligase / phosphoribosylglycinamide formyltransferase / phosphoribosylformylglycinamidine cyclo-ligase: GART.
10-Formyltetrahydrofolate <=> Tetrahydrofolate. 10-Formyltetrahydrofolate + 1-(5'-Phosphoribosyl)-5-amino-4-imidazolecarboxamide <=> Tetrahydrofolate + 1-(5'-Phosphoribosyl)-5-formamido-4-imidazolecarboxamide (R04560, EC 2.1.2.3). Catalysed by phosphoribosylaminoimidazolecarboxamide formyltransferase / IMP cyclohydrolase: ATIC (100471659).
Folate => Tetrahydrofolate. Tetrahydrofolate + 2 NAD+ <=> Folate + 2 NADH + 2 H+ (R00937, EC 1.5.1.3). Catalysed by dihydrofolate reductase: DHFR.
Folate => Tetrahydrofolate. Tetrahydrofolate + 2 NADP+ <=> Folate + 2 NADPH + 2 H+ (R00940, EC 1.5.1.3). Catalysed by dihydrofolate reductase: DHFR.
Folate <=> Dihydrofolate. Dihydrofolate + NAD+ <=> Folate + NADH + H+ (R02235, EC 1.5.1.3). Catalysed by dihydrofolate reductase: DHFR.
Folate <=> Dihydrofolate. Dihydrofolate + NADP+ <=> Folate + NADPH + H+ (R02236, EC 1.5.1.3). Catalysed by dihydrofolate reductase: DHFR.

Modules complete in this genome
Methionine degradation (M00035)
C1-unit interconversion, eukaryotes (M00141)
Cysteine biosynthesis, homocysteine + serine => cysteine (M00338)
Betaine biosynthesis, choline => betaine (M00555)
Glycine cleavage system (M00621)
Betaine metabolism, animals, betaine => glycine (M00974)
